A KEGG organism pathway
Organism: Cytobacillus oceanisediminis (Prokaryotes > Bacteria > Bacilli > Cytobacillus)
Derived from the reference map by orthology, which does not show that the pathway is active here.

Reaction sequence 1 (genes listed for only part of it):
1. L-Tyrosine => 3-(4-Hydroxyphenyl)pyruvate. L-Tyrosine + 2-Oxoglutarate <=> 3-(4-Hydroxyphenyl)pyruvate + L-Glutamate (R00734, EC 2.6.1.1, 2.6.1.9). Catalysed by aspartate aminotransferase: A361_19285; histidinol-phosphate aminotransferase: A361_12145, A361_19440. Alternatively: L-Tyrosine + H2O + Oxygen <=> 3-(4-Hydroxyphenyl)pyruvate + Ammonia + Hydrogen peroxide (R00729, EC 1.4.3.2). Catalysed by L-amino-acid oxidase: A361_16545, A361_17005.
2. 3-(4-Hydroxyphenyl)pyruvate => Homogentisate. 3-(4-Hydroxyphenyl)pyruvate + Oxygen <=> Homogentisate + CO2 (R02521, EC 1.13.11.27). Catalysed by 4-hydroxyphenylpyruvate dioxygenase: A361_12140.
3. Homogentisate => 4-Maleylacetoacetate. Homogentisate + Oxygen <=> 4-Maleylacetoacetate (R02519, EC 1.13.11.5). Catalysed by homogentisate 1,2-dioxygenase: A361_12160.
4. 4-Maleylacetoacetate => 4-Fumarylacetoacetate. Reaction R03181. No gene is listed for this step.
5. 4-Fumarylacetoacetate => Acetoacetate + Fumarate. Reaction R01364. No gene is listed for this step.

Further reactions:
- L-Tyrosine <=> 3-(4-Hydroxyphenyl)pyruvate. L-Tyrosine + H2O + NAD+ <=> 3-(4-Hydroxyphenyl)pyruvate + Ammonia + NADH + H+ (R09830, EC 1.4.1.20). Catalysed by phenylalanine dehydrogenase: A361_12115.
- 3,4-Dihydroxyphenylethyleneglycol <=> 3,4-Dihydroxymandelaldehyde. 3,4-Dihydroxyphenylethyleneglycol + NAD+ <=> 3,4-Dihydroxymandelaldehyde + NADH + H+ (R04880, EC 1.1.1.1). Catalysed by S-(hydroxymethyl)glutathione dehydrogenase / alcohol dehydrogenase: A361_05180, A361_12685, A361_15750.

Name of this pathway: Tyrosine metabolism - Cytobacillus oceanisediminis
KEGG pathway bon00350
Class: Metabolism > Amino acid metabolism
